Mureine biosynthesis in Ureibacillus thermosphaericus A1

Genome GCF_002370195.2 (Bacilli); 11 of 11 orthologous groups present.

- MurA, UDP-N-acetylglucosamine enolpyruvyl transferase (COG0766; EC 2.5.1.7): UtA1_RS05640 (WP_096550321.1, 428 aa), UtA1_RS05790 (WP_096550337.1, 438 aa)
  phosphoenolpyruvate + UDP-N-acetyl-alpha-D-glucosamine = UDP-N-acetyl-3-O-(1-carboxyvinyl)-alpha-D-glucosamine + phosphate
- MurB, UDP-N-acetylmuramate dehydrogenase (COG0812; 1.3.1.98): UtA1_RS01445 (WP_016838338.1, 303 aa)
  UDP-N-acetyl-alpha-D-muramate + NADP(+) = UDP-N-acetyl-3-O-(1-carboxyvinyl)-alpha-D-glucosamine + NADPH + H(+)
- MurC, UDP-N-acetylmuramate-alanine ligase (COG0773; EC 6.3.2.8): UtA1_RS13455 (WP_096551586.1, 435 aa)
  UDP-N-acetyl-alpha-D-muramate + L-alanine + ATP = UDP-N-acetyl-alpha-D-muramoyl-L-alanine + ADP + phosphate + H(+)
- MurD, UDP-N-acetylmuramoylalanine-D-glutamate ligase (COG0771; EC 6.3.2.9): UtA1_RS07695 (WP_096550595.1, 450 aa)
  UDP-N-acetyl-alpha-D-muramoyl-L-alanine + D-glutamate + ATP = UDP-N-acetyl-alpha-D-muramoyl-L-alanyl-D-glutamate + ADP + phosphate + H(+)
- MurE, UDP-N-acetylmuramyl tripeptide synthase (COG0769; EC 6.3.2.13): UtA1_RS07140 (WP_096550532.1, 490 aa), UtA1_RS07560 (WP_096550578.1, 496 aa)
  UDP-N-acetyl-alpha-D-muramoyl-L-alanyl-D-glutamate + meso-2,6-diaminopimelate + ATP = UDP-N-acetyl-alpha-D-muramoyl-L-alanyl-gamma-D-glutamyl-meso-2,6-diaminopimelate + ADP + phosphate + H(+)
- MurF, UDP-N-acetylmuramyl pentapeptide synthase (COG0770; EC 6.3.2.10): UtA1_RS01350 (WP_096549797.1, 454 aa)
  UDP-N-acetyl-alpha-D-muramoyl-L-alanyl-gamma-D-glutamyl-L-lysine + D-alanyl-D-alanine + ATP = UDP-N-acetyl-alpha-D-muramoyl-L-alanyl-gamma-D-glutamyl-L-lysyl-D-alanyl-D-alanine + ADP + phosphate + H(+)
- Rfe, UDP-N-acetylmuramyl pentapeptide phosphotransferase/UDP-N-acetylglucosamine-1-phosphate transferase (COG0472; EC 2.7.8.13): UtA1_RS06380 (WP_096550420.1, 354 aa), UtA1_RS07690 (WP_096550594.1, 324 aa)
  UDP-N-acetyl-alpha-D-muramoyl-L-alanyl-gamma-D-glutamyl-L-lysyl-D-alanyl-D-alanine + di-trans,octa-cis-undecaprenyl phosphate = Mur2Ac(oyl-L-Ala-gamma-D-Glu-L-Lys-D-Ala-D-Ala)-di-trans,octa-cis-undecaprenyl diphosphate + UMP
- MurG, UDP-N-acetylglucosamine:LPS N-acetylglucosamine transferase (COG0707; EC 2.4.1.227): UtA1_RS04345 (WP_172597824.1, 379 aa), UtA1_RS10255 (WP_016839360.1, 358 aa)
  Mur2Ac(oyl-L-Ala-gamma-D-Glu-L-Lys-D-Ala-D-Ala)-di-trans,octa-cis-undecaprenyl diphosphate + UDP-N-acetyl-alpha-D-glucosamine = beta-D-GlcNAc-(1->4)-Mur2Ac(oyl-L-Ala-gamma-D-Glu-L-Lys-D-Ala-D-Ala)-di-trans,octa-cis-undecaprenyl diphosphate + UDP + H(+)
- MurI, Glutamate racemase (COG0796; EC 5.1.1.3): UtA1_RS12805 (WP_016837204.1, 264 aa)
  L-glutamate = D-glutamate
- DdlA, D-alanine-D-alanine ligase (COG1181; EC 6.3.2.4): UtA1_RS01355 (WP_096549798.1, 357 aa)
  2 D-alanine + ATP = D-alanyl-D-alanine + ADP + phosphate + H(+)
- Alr, Alanine racemase (COG0787; EC 5.1.1.1): UtA1_RS01305 (WP_096549793.1, 373 aa)
  L-alanine = D-alanine
